Organism: Levilactobacillus brevis ATCC 367. Proteins placed by automatic annotation (unreviewed entries).

Sub-pathway: AMP from ADP
Step 1 of 1: adenylate kinase (EC 2.7.4.3). Genes: adk (LVIS_1669, Q03PX8)
  AMP + ATP = 2 ADP [RHEA:12973]

Pathway: AMP biosynthesis via salvage pathway (purine metabolism) in Levilactobacillus brevis ATCC 367.
